A KEGG organism pathway
Organism: Serratia rubidaea (Prokaryotes > Bacteria > Enterobacteria > Serratia)
Genes are placed on KEGG's reference pathway by orthology. The organism may not use every step.

Reactions
- Palmitoyl-CoA => Hexadecanoic acid. Palmitoyl-CoA + H2O <=> CoA + Hexadecanoic acid (R01274, EC 3.1.2.2, 3.1.2.20, 3.1.2.-). Catalysed by acyl-CoA thioesterase I: AXX16_4021; acyl-CoA thioesterase II: AXX16_4075; acyl-CoA thioesterase: AXX16_2695.

This pathway is Biosynthesis of unsaturated fatty acids - Serratia rubidaea.
KEGG pathway srz01040
Class: Metabolism > Lipid metabolism
